Pathway: Sesquiterpenoid and triterpenoid biosynthesis - Lysinibacillus capsici
KEGG pathway lcap00909
Organism: Lysinibacillus capsici (Prokaryotes > Bacteria > Bacilli > Lysinibacillus)
Genes are placed on KEGG's reference pathway by orthology. The organism may not use every step.
Class: Metabolism > Metabolism of terpenoids and polyketides

Sesquiterpenoids (C15 terpenoids) are a group of terpenoids consisting of three isoprene units. They are derive from farnesyl diphosphate (FPP) and can be cyclized to produce various skeletal structures. Sesquiterpenoid biosynthesis begins with the loss of diphosphate from FPP under the action of sesquiterpene synthesis enzymes, generating an allylic cation that is highly susceptible to intramolecular attacks. Cyclization of the farnesyl cation may take place onto either of the remaining double bonds with the result that 6-, 10-, or 11-membered rings may be formed. Many sesquiterpenoids have been isolated from plants, fungi, marine organisms, and Streptomyces species. This map shows a few examples of acyclic and cyclic sesquiterpenoids.

Reactions
- trans,trans-Farnesyl diphosphate => Presqualene diphosphate. 2 trans,trans-Farnesyl diphosphate <=> Diphosphate + Presqualene diphosphate (R00702, EC 2.5.1.21). Catalysed by farnesyl-diphosphate farnesyltransferase: ICJ70_16525.
- Presqualene diphosphate => Squalene. Presqualene diphosphate + NADPH + H+ <=> Diphosphate + Squalene + NADP+ (R02872, EC 2.5.1.21). Catalysed by farnesyl-diphosphate farnesyltransferase: ICJ70_16525.
